Organism: Microbispora cellulosiformans. Proteins placed by automatic annotation (unreviewed entries).

Sub-pathway: UDP-N-acetyl-alpha-D-glucosamine from N-acetyl-alpha-D-glucosamine 1-phosphate
Step 1 of 1: UDP-N-acetylglucosamine diphosphorylase (EC 2.7.7.23); glucosamine-1-phosphate N-acetyltransferase (EC 2.3.1.157). Genes: glmU (F5972_28070, A0A5J5JXZ2)
  N-acetyl-alpha-D-glucosamine 1-phosphate + UTP + H(+) = UDP-N-acetyl-alpha-D-glucosamine + diphosphate [RHEA:13509]
  alpha-D-glucosamine 1-phosphate + acetyl-CoA = N-acetyl-alpha-D-glucosamine 1-phosphate + CoA + H(+) [RHEA:13725]

Pathway: UDP-N-acetyl-alpha-D-glucosamine biosynthesis (nucleotide-sugar biosynthesis) in Microbispora cellulosiformans.
